Pathway: Other types of O-glycan biosynthesis - Pongo abelii (Sumatran orangutan)
KEGG pathway pon00514
Organism: Pongo abelii (Sumatran orangutan) (Eukaryotes > Animals > Mammals > Primates)
The steps and any description are KEGG's general ones. This genome's genes are matched to them by orthology.
Class: Metabolism > Glycan biosynthesis and metabolism

## Reactions
- UDP-alpha-D-galactose + Procollagen 5-hydroxy-L-lysine <=> UDP + 5-(D-Galactosyloxy)-L-lysine-procollagen (R03380, EC 2.4.1.50). Catalysed by collagen beta-1,O-galactosyltransferase: COLGALT2 (100172150), COLGALT1 (100459610); lysyl hydroxylase/galactosyltransferase/glucosyltransferase: PLOD3 (100189797).
- UDP-glucose + 5-(D-Galactosyloxy)-L-lysine-procollagen <=> UDP + 1,2-D-Glucosyl-5-D-(galactosyloxy)-L-lysine-procollagen (R04491, EC 2.4.1.66). Catalysed by lysyl hydroxylase/galactosyltransferase/glucosyltransferase: PLOD3.
- UDP-N-acetyl-D-galactosamine + [Protein]-L-serine <=> UDP + Tn antigen (R05907, EC 2.4.1.41). Catalysed by polypeptide N-acetylgalactosaminyltransferase: GALNT7 (100171466), GALNT14 (100171713), GALNT2 (100431189), GALNT1 (100439914), GALNT18 (100441221), GALNT6 (100441225), GALNT3 (100442252), GALNTL6 (100443972), GALNT17 (100446468), GALNTL5 (100449758), GALNT11 (100450118), GALNT13 (100451033), GALNT10 (100451579), GALNT9 (100453612), GALNT5 (100455002), GALNT16 (100455942), GALNT12 (100456742), GALNT4 (100461536), GALNT15 (103890240), GALNT8 (103891957).
- UDP-D-galactose + Tn antigen <=> UDP + Thomsen-Friedenreich antigen (R05908, EC 2.4.1.122). Catalysed by glycoprotein-N-acetylgalactosamine 3-beta-galactosyltransferase: C1GALT1 (100452461); C1GALT1-specific chaperone 1: C1GALT1C1 (100441547), C1GALT1C1L (100455277).
- Dolichyl phosphate D-mannose + [Protein]-L-serine <=> Dolichyl phosphate + G13027 (R07620, EC 2.4.1.109). Catalysed by dolichyl-phosphate-mannose-protein mannosyltransferase: POMT1 (100173515), POMT2 (100437813).
- UDP-D-xylose + G13051 <=> UDP + G03532 (R09290, EC 2.4.2.42). Catalysed by UDP-D-xylose:beta-D-glucoside alpha-1,3-D-xylosyltransferase: GXYLT1 (100435193), GXYLT2 (100459853).
- GDP-L-fucose + [Protein]-L-serine <=> GDP + G13052 (R09295, EC 2.4.1.221). Catalysed by peptide-O-fucosyltransferase: POFUT1 (100294553), POFUT2 (100454664).
- UDP-N-acetyl-D-glucosamine + G13052 <=> UDP + G13053 (R09296, EC 2.4.1.222). Catalysed by fringe: MFNG (100433262), RFNG (100453406), LFNG (100457821).
- CMP-N-acetylneuraminate + G13054 <=> CMP + G05914 (R09297, EC 2.4.3.6). Catalysed by N-acetyllactosaminide alpha-2,3-sialyltransferase (sialyltransferase 6): ST3GAL3 (100441500).
- CMP-N-acetylneuraminate + G13054 <=> CMP + G10982 (R09298, EC 2.4.3.1). Catalysed by beta-galactoside alpha-2,6-sialyltransferase (sialyltransferase 1): ST6GAL1 (100174088); beta-galactoside alpha-2,6-sialyltransferase (sialyltransferase 2): ST6GAL2 (100456090).
- UDP-D-galactose + G13053 <=> UDP + G13054 (R09299, EC 2.4.1.-). Catalysed by beta-1,4-galactosyltransferase 1: B4GALT1 (100438031); beta-1,4-galactosyltransferase 2: B4GALT2 (100437696); beta-1,4-galactosyltransferase 3: B4GALT3 (100174763), 100442932.
- UDP-N-acetyl-D-glucosamine + [Protein]-L-serine <=> UDP + G12573 (R09304, EC 2.4.1.255). Catalysed by protein O-GlcNAc transferase: OGT (100174354); EGF domain-specific O-GlcNAc transferase: EOGT (100440288).
- UDP-D-glucose + [Protein]-L-serine <=> UDP + G13051 (R09315, EC 2.4.1.376). Catalysed by EGF-domain serine glucosyl/xylosyltransferase: POGLUT1 (100442484).
- UDP-D-glucose + G13052 <=> UDP + G10981 (R09316, EC 2.4.1.-). Catalysed by UDP-glucose:O-linked fucose beta-1,3-glucosyltransferase: B3GLCT (100172078).
- UDP-D-xylose + G03532 <=> UDP + G10913 (R12637, EC 2.4.2.62). Catalysed by xylosyl alpha-1,3-xylosyltransferase: XXYLT1 (100460349).

## Other genes on the map
- POFUT3 (100444252): peptide-O-fucosyltransferase [K09669; EC 2.4.1.221]
- POFUT4 (100940092): peptide-O-fucosyltransferase [K11257; EC 2.4.1.221]
